Clusters of the STRING functional association network
Organism: Brachypodium distachyon

Mixed, incl. Protein of unknown function DUF4666, and Sigma factor binding protein 1/2: A0A0Q3FWL8, A0A0Q3IH16, A0A2K2DCN7, LOC100841286, I1GND1_BRADI, I1H7D2_BRADI, I1HCH8_BRADI, I1HGZ7_BRADI, I1HJ38_BRADI, I1HLB6_BRADI, I1HSN0_BRADI, I1HTT9_BRADI, I1J3V0_BRADI
Mixed, incl. Sigma factor binding protein 1/2, and Protein of unknown function DUF4666: A0A2K2DCN7, LOC100841286, I1GND1_BRADI, I1HJ38_BRADI, I1HLB6_BRADI, I1HSN0_BRADI
Mixed, incl. Barwin family, and PAN domain: I1H3W6_BRADI, I1H9Z6_BRADI, I1HM49_BRADI, I1HSN6_BRADI, I1IA55_BRADI, I1IKR2_BRADI, I1IPV5_BRADI
Mostly uncharacterized, incl. Protein of unknown function DUF4666, and Calcium-dependent phospholipid binding: LOC100836337, A0A2K2CUB3, LOC100831895, A0A2K2DLY2, A0A2K2DMR7, I1H668_BRADI, I1HG91_BRADI, I1HMG6_BRADI, I1HTG7_BRADI, I1IDI5_BRADI, I1IRQ0_BRADI
Mixed, incl. Protein of unknown function DUF4666, and Translation elongation factor activity: LOC100836337, I1H668_BRADI, I1HG91_BRADI, I1HTG7_BRADI, I1IRQ0_BRADI
Mixed, incl. Etioplast membrane, and Calycin: LOC100831333, A0A2K2D0M0, I1H665_BRADI, I1HMT9_BRADI, I1HNG0_BRADI, I1I8J9_BRADI
E+ motif, and PPR repeat family: A0A0Q3NHR9, I1GKR0_BRADI, I1GLJ0_BRADI, I1HT64_BRADI, I1II00_BRADI
Mostly uncharacterized, incl. beta-N-acetylglucosaminylglycopeptide beta-1,4-galactosyltransferase activity, and BTB/POZ domain-containing protein: LOC100834888, A0A0Q3IBY1, LOC100824814, LOC100840850, LOC100846484, LOC100830149, LOC112269745, LOC100846473, I1GL23_BRADI, I1GMV4_BRADI, I1GNV6_BRADI, I1GQ78_BRADI, I1GS71_BRADI, I1GWJ4_BRADI, I1GX73_BRADI, I1GYP7_BRADI, I1H147_BRADI, I1H2C4_BRADI, I1H2J2_BRADI, I1H699_BRADI, I1H6F8_BRADI, I1H715_BRADI, I1H760_BRADI, I1H8I7_BRADI, I1H8Q0_BRADI, I1HE43_BRADI, I1HFB6_BRADI, I1HIZ8_BRADI, I1HJ72_BRADI, I1HJ96_BRADI, I1HK52_BRADI, I1HQD6_BRADI, I1HX51_BRADI, I1HXQ1_BRADI, I1HZ31_BRADI, I1I2D6_BRADI, I1I4S6_BRADI, I1I666_BRADI, I1I6Y5_BRADI, I1I7G4_BRADI, I1I9D6_BRADI, I1ID56_BRADI, I1ID61_BRADI, I1IFE0_BRADI, I1IL23_BRADI, I1ILC9_BRADI, I1IM05_BRADI, I1ISW0_BRADI, I1ITT4_BRADI, I1IUA0_BRADI, I1IUE0_BRADI, I1IX98_BRADI, I1J052_BRADI, I1J0D9_BRADI
Mostly uncharacterized, incl. beta-N-acetylglucosaminylglycopeptide beta-1,4-galactosyltransferase activity, and BTB/POZ domain-containing protein: LOC100824814, LOC100846484, I1GL23_BRADI, I1GNV6_BRADI, I1GWJ4_BRADI, I1GX73_BRADI, I1GYP7_BRADI, I1H2C4_BRADI, I1H699_BRADI, I1H6F8_BRADI, I1H715_BRADI, I1H760_BRADI, I1H8I7_BRADI, I1HE43_BRADI, I1HIZ8_BRADI, I1HJ72_BRADI, I1HK52_BRADI, I1HX51_BRADI, I1HZ31_BRADI, I1I2D6_BRADI, I1I6Y5_BRADI, I1I7G4_BRADI, I1I9D6_BRADI, I1ID56_BRADI, I1ID61_BRADI, I1ILC9_BRADI, I1ITT4_BRADI, I1IUA0_BRADI, I1IUE0_BRADI, I1IX98_BRADI, I1J0D9_BRADI
Mixed, incl. beta-N-acetylglucosaminylglycopeptide beta-1,4-galactosyltransferase activity, and BTB/POZ domain-containing protein: LOC100824814, LOC100846484, I1GL23_BRADI, I1GNV6_BRADI, I1GWJ4_BRADI, I1GX73_BRADI, I1GYP7_BRADI, I1H2C4_BRADI, I1H6F8_BRADI, I1H760_BRADI, I1HE43_BRADI, I1HIZ8_BRADI, I1HJ72_BRADI, I1HK52_BRADI, I1HX51_BRADI, I1HZ31_BRADI, I1I2D6_BRADI, I1I6Y5_BRADI, I1I7G4_BRADI, I1I9D6_BRADI, I1ID56_BRADI, I1ID61_BRADI, I1ITT4_BRADI, I1IUE0_BRADI, I1IX98_BRADI, I1J0D9_BRADI
Mixed, incl. beta-N-acetylglucosaminylglycopeptide beta-1,4-galactosyltransferase activity, and BTB/POZ domain-containing protein: I1GL23_BRADI, I1GYP7_BRADI, I1H2C4_BRADI, I1HIZ8_BRADI, I1HJ72_BRADI, I1HX51_BRADI, I1I2D6_BRADI, I1I7G4_BRADI, I1ID56_BRADI, I1ID61_BRADI
Mixed, incl. beta-N-acetylglucosaminylglycopeptide beta-1,4-galactosyltransferase activity, and BTB/POZ domain-containing protein: I1GYP7_BRADI, I1H2C4_BRADI, I1HX51_BRADI, I1I2D6_BRADI, I1I7G4_BRADI
Mostly uncharacterized, incl. BTB/POZ domain-containing adapter for CUL3-mediated RhoA degradation protein 1/2/3, and Zinc finger protein ZAT1/4/9: LOC100824814, LOC100846484, I1GWJ4_BRADI, I1H760_BRADI, I1HE43_BRADI, I1HK52_BRADI, I1HZ31_BRADI, I1I6Y5_BRADI, I1ITT4_BRADI, I1IUE0_BRADI, I1IX98_BRADI, I1J0D9_BRADI
Mixed, incl. BTB/POZ domain-containing adapter for CUL3-mediated RhoA degradation protein 1/2/3, and miRNA-mediated gene silencing: LOC100824814, I1H760_BRADI, I1HE43_BRADI, I1HK52_BRADI, I1IUE0_BRADI
Uncharacterized protein At1g76660-like, and PADRE domain: I1H699_BRADI, I1H715_BRADI, I1H8I7_BRADI, I1ILC9_BRADI, I1IUA0_BRADI
Mostly uncharacterized, incl. Uncharacterised conserved protein UCP031279, and Inositol 5-phosphatase: LOC100834888, A0A0Q3IBY1, LOC100840850, LOC112269745, LOC100846473, I1GMV4_BRADI, I1GQ78_BRADI, I1GS71_BRADI, I1H2J2_BRADI, I1H8Q0_BRADI, I1HJ96_BRADI, I1HQD6_BRADI, I1HXQ1_BRADI, I1I4S6_BRADI, I1I666_BRADI, I1IFE0_BRADI, I1J052_BRADI
Mostly uncharacterized, incl. Uncharacterised conserved protein UCP031279, and Inositol 5-phosphatase: LOC100834888, A0A0Q3IBY1, LOC100840850, LOC112269745, I1GMV4_BRADI, I1GQ78_BRADI, I1GS71_BRADI, I1H2J2_BRADI, I1HXQ1_BRADI, I1I4S6_BRADI, I1I666_BRADI, I1J052_BRADI
Mixed, incl. Uncharacterised conserved protein UCP031279, and Cyclin-dependent protein kinase inhibitor SMR: LOC100840850, LOC112269745, I1GMV4_BRADI, I1GS71_BRADI, I1H2J2_BRADI, I1I4S6_BRADI, I1J052_BRADI
Mixed, incl. Flowering-promoting factor 1, and Ricin B-like lectin EULS3-like: A0A0Q3E8C6, A0A0Q3EHQ7, LOC100837497, A0A0Q3GTP7, LOC100829618, LOC100821485, A0A0Q3JCX3, LOC100842394, LOC100831809, A0A0Q3NV48, A0A2K2CII5, A0A2K2CX29, A0A2K2DT96, I1GKT6_BRADI, I1GL43_BRADI, I1GR20_BRADI, I1GRA6_BRADI, I1GSB9_BRADI, I1GYX9_BRADI, I1GZH3_BRADI, I1H041_BRADI, I1H4N3_BRADI, I1H4X4_BRADI, I1H8R2_BRADI, I1HBM5_BRADI, I1HC41_BRADI, I1HD94_BRADI, I1HE29_BRADI, I1HE30_BRADI, I1HJ32_BRADI, I1HJT2_BRADI, I1HKD8_BRADI, I1HSX6_BRADI, I1HUI6_BRADI, I1HUI7_BRADI, I1HUW8_BRADI, I1HUW9_BRADI, I1I012_BRADI, I1I0K2_BRADI, I1I2E6_BRADI, I1I8K6_BRADI, I1IA04_BRADI, I1ICK9_BRADI, I1ICT8_BRADI, I1IDW5_BRADI, I1IE15_BRADI, I1IG18_BRADI, I1IHR1_BRADI, I1IHR3_BRADI, I1ILF6_BRADI, I1IQ42_BRADI, I1IRQ8_BRADI, I1IVX7_BRADI, I1IWL2_BRADI, I1J0Z4_BRADI, I1J118_BRADI
Mixed, incl. Flowering-promoting factor 1, and Ricin B-like lectin EULS3-like: A0A0Q3EHQ7, LOC100837497, A0A0Q3GTP7, LOC100821485, A0A0Q3JCX3, LOC100831809, A0A0Q3NV48, A0A2K2CII5, A0A2K2CX29, A0A2K2DT96, I1GKT6_BRADI, I1GL43_BRADI, I1GR20_BRADI, I1GRA6_BRADI, I1GSB9_BRADI, I1GYX9_BRADI, I1GZH3_BRADI, I1H041_BRADI, I1H4X4_BRADI, I1H8R2_BRADI, I1HC41_BRADI, I1HD94_BRADI, I1HE29_BRADI, I1HE30_BRADI, I1HJ32_BRADI, I1HJT2_BRADI, I1HKD8_BRADI, I1HSX6_BRADI, I1HUI6_BRADI, I1HUI7_BRADI, I1HUW8_BRADI, I1HUW9_BRADI, I1I012_BRADI, I1I0K2_BRADI, I1I2E6_BRADI, I1I8K6_BRADI, I1IA04_BRADI, I1ICK9_BRADI, I1ICT8_BRADI, I1IDW5_BRADI, I1IE15_BRADI, I1IG18_BRADI, I1IHR1_BRADI, I1IHR3_BRADI, I1ILF6_BRADI, I1IRQ8_BRADI, I1IVX7_BRADI, I1IWL2_BRADI, I1J0Z4_BRADI, I1J118_BRADI
Mixed, incl. Flowering-promoting factor 1, and Ricin B-like lectin EULS3-like: A0A0Q3EHQ7, A0A0Q3GTP7, LOC100821485, A0A0Q3JCX3, LOC100831809, A0A0Q3NV48, A0A2K2CII5, A0A2K2CX29, A0A2K2DT96, I1GKT6_BRADI, I1GL43_BRADI, I1GR20_BRADI, I1GRA6_BRADI, I1GYX9_BRADI, I1GZH3_BRADI, I1HC41_BRADI, I1HD94_BRADI, I1HE29_BRADI, I1HE30_BRADI, I1HJ32_BRADI, I1HJT2_BRADI, I1HKD8_BRADI, I1HUI6_BRADI, I1HUI7_BRADI, I1HUW8_BRADI, I1HUW9_BRADI, I1I012_BRADI, I1I0K2_BRADI, I1I2E6_BRADI, I1IA04_BRADI, I1ICT8_BRADI, I1IDW5_BRADI, I1IG18_BRADI, I1IHR1_BRADI, I1IHR3_BRADI, I1IRQ8_BRADI, I1IWL2_BRADI, I1J0Z4_BRADI, I1J118_BRADI
Mixed, incl. Flowering-promoting factor 1, and Ricin B-like lectin EULS3-like: A0A0Q3EHQ7, A0A0Q3GTP7, LOC100821485, A0A0Q3JCX3, LOC100831809, A0A2K2CII5, A0A2K2DT96, I1GKT6_BRADI, I1GL43_BRADI, I1GR20_BRADI, I1GRA6_BRADI, I1GYX9_BRADI, I1GZH3_BRADI, I1HC41_BRADI, I1HD94_BRADI, I1HE29_BRADI, I1HE30_BRADI, I1HJ32_BRADI, I1HJT2_BRADI, I1HUI6_BRADI, I1HUI7_BRADI, I1HUW8_BRADI, I1HUW9_BRADI, I1I012_BRADI, I1I0K2_BRADI, I1I2E6_BRADI, I1IG18_BRADI, I1IHR1_BRADI, I1IHR3_BRADI, I1IWL2_BRADI
Mixed, incl. Flowering-promoting factor 1, and Ricin B-like lectin EULS3-like: A0A0Q3EHQ7, A0A0Q3GTP7, LOC100821485, A0A0Q3JCX3, LOC100831809, A0A2K2CII5, A0A2K2DT96, I1GL43_BRADI, I1GR20_BRADI, I1GRA6_BRADI, I1GZH3_BRADI, I1HC41_BRADI, I1HD94_BRADI, I1HE29_BRADI, I1HE30_BRADI, I1HJ32_BRADI, I1HUI6_BRADI, I1HUW8_BRADI, I1HUW9_BRADI, I1I012_BRADI, I1I0K2_BRADI, I1I2E6_BRADI, I1IG18_BRADI, I1IHR1_BRADI, I1IHR3_BRADI
Mixed, incl. Flowering-promoting factor 1, and Ricin B-like lectin EULS3-like: A0A0Q3EHQ7, A0A0Q3GTP7, LOC100821485, A0A0Q3JCX3, LOC100831809, A0A2K2CII5, I1GL43_BRADI, I1GR20_BRADI, I1GRA6_BRADI, I1GZH3_BRADI, I1HD94_BRADI, I1HE29_BRADI, I1HE30_BRADI, I1HUI6_BRADI, I1I012_BRADI, I1I0K2_BRADI, I1I2E6_BRADI, I1IHR1_BRADI, I1IHR3_BRADI
Mixed, incl. Flowering-promoting factor 1, and Ricin B-like lectin EULS3-like: A0A0Q3EHQ7, A0A0Q3GTP7, LOC100821485, A0A0Q3JCX3, LOC100831809, A0A2K2CII5, I1GR20_BRADI, I1HE29_BRADI, I1HE30_BRADI, I1I0K2_BRADI, I1I2E6_BRADI, I1IHR1_BRADI
Mixed, incl. Flowering-promoting factor 1, and Ricin B-like lectin EULS3-like: LOC100821485, LOC100831809, A0A2K2CII5, I1GR20_BRADI, I1HE30_BRADI, I1I2E6_BRADI
mRNA decay by 5 to 3 exoribonuclease, and Diphosphoinositol polyphosphate phosphohydrolase-like, NUDIX domain: LOC100846038, A0A0Q3ICB8, A0A0Q3JS06, A0A0Q3LA47, A0A2K2CNE8, A0A2K2CTQ9, A0A2K2DQI4, I1GLV3_BRADI, I1GYW5_BRADI, I1GZ50_BRADI, I1H2E6_BRADI, I1H2M5_BRADI, I1HBA4_BRADI, I1HKX1_BRADI, I1HYD2_BRADI, I1I124_BRADI, I1I573_BRADI, I1I6S9_BRADI, I1IA26_BRADI, I1IC04_BRADI, I1IDP1_BRADI, I1IED1_BRADI, I1IEG8_BRADI, I1IX74_BRADI
Mixed, incl. Formation of anatomical boundary, and Flowering-promoting factor 1: I1GL43_BRADI, I1GRA6_BRADI, I1GZH3_BRADI, I1HD94_BRADI, I1HUI6_BRADI
Mixed, incl. Lysosome organization, and Small hydrophilic plant seed protein, conserved site: A0A2K2CX29, I1HKD8_BRADI, I1IA04_BRADI, I1IRQ8_BRADI, I1J118_BRADI
mRNA decay by 5 to 3 exoribonuclease, and Diphosphoinositol polyphosphate phosphohydrolase-like, NUDIX domain: LOC100846038, A0A0Q3ICB8, A0A0Q3JS06, A0A0Q3LA47, A0A2K2CNE8, A0A2K2CTQ9, I1GLV3_BRADI, I1GYW5_BRADI, I1GZ50_BRADI, I1H2E6_BRADI, I1HBA4_BRADI, I1HYD2_BRADI, I1I124_BRADI, I1I573_BRADI, I1IA26_BRADI, I1IC04_BRADI, I1IDP1_BRADI, I1IED1_BRADI, I1IEG8_BRADI
Mixed, incl. Heavy-metal-associated, conserved site, and Transmembrane protein 135: LOC100837497, I1GSB9_BRADI, I1H041_BRADI, I1H4X4_BRADI, I1H8R2_BRADI, I1HSX6_BRADI, I1I8K6_BRADI, I1ICK9_BRADI, I1IE15_BRADI, I1ILF6_BRADI, I1IVX7_BRADI
Mixed, incl. Rubredoxin-like domain, and Heavy-metal-associated, conserved site: I1GSB9_BRADI, I1HSX6_BRADI, I1ICK9_BRADI, I1ILF6_BRADI, I1IVX7_BRADI
Mixed, incl. Protein of unknown function DUF1997, and Xanthophyll biosynthetic process: LOC100837497, I1H041_BRADI, I1H4X4_BRADI, I1I8K6_BRADI, I1IE15_BRADI
Plastid-lipid-associated protein, and Xanthophyll biosynthetic process: A0A0Q3E8C6, LOC100829618, LOC100842394, I1H4N3_BRADI, I1HBM5_BRADI, I1IQ42_BRADI
Mostly uncharacterized, incl. Cytochrome c oxidase subunit VII, and Uncharacterised protein family Ycf20: A0A0Q3F563, LOC100821304, LOC100834716, A0A0Q3JS32, A0A0Q3KIA2, A0A0Q3MW98, A0A0Q3P9P9, LOC100843247, A0A2K2CQJ2, A0A2K2D0S9, A0A2K2D3Y2, LOC100821205, LOC100845621, I1GMR7_BRADI, I1GNU7_BRADI, I1GRQ7_BRADI, I1GRU4_BRADI, I1GS45_BRADI, I1GSZ6_BRADI, I1GYX5_BRADI, I1GZE2_BRADI, I1HH69_BRADI, I1HHY7_BRADI, I1HIR5_BRADI, I1HIT4_BRADI, I1HM91_BRADI, I1HM93_BRADI, I1HS31_BRADI, I1HVR3_BRADI, I1HWT1_BRADI, I1I5D1_BRADI, I1I6H5_BRADI, I1I8J0_BRADI, I1IBC7_BRADI, I1IDD9_BRADI, I1IHD8_BRADI, I1INY9_BRADI, I1ISM2_BRADI, I1IV16_BRADI, I1IVF5_BRADI, I1IVF8_BRADI, I1IZ36_BRADI, I1IZJ9_BRADI
Mostly uncharacterized, incl. Cytochrome c oxidase subunit VII, and Protein response to low sulfur: A0A0Q3F563, LOC100821304, A0A0Q3JS32, A0A0Q3KIA2, LOC100843247, A0A2K2D0S9, A0A2K2D3Y2, LOC100821205, LOC100845621, I1GNU7_BRADI, I1GRQ7_BRADI, I1GS45_BRADI, I1GSZ6_BRADI, I1GYX5_BRADI, I1HH69_BRADI, I1HHY7_BRADI, I1HIR5_BRADI, I1HIT4_BRADI, I1HS31_BRADI, I1HWT1_BRADI, I1I5D1_BRADI, I1I6H5_BRADI, I1I8J0_BRADI, I1IBC7_BRADI, I1IDD9_BRADI, I1IHD8_BRADI, I1INY9_BRADI, I1ISM2_BRADI, I1IV16_BRADI, I1IVF5_BRADI, I1IVF8_BRADI
Mixed, incl. Cytochrome c oxidase subunit VII, and Negative regulation of organ growth: A0A0Q3F563, A0A2K2D0S9, I1GNU7_BRADI, I1GRQ7_BRADI, I1GS45_BRADI, I1GSZ6_BRADI, I1GYX5_BRADI, I1HHY7_BRADI, I1HIT4_BRADI, I1HS31_BRADI, I1HWT1_BRADI, I1I6H5_BRADI, I1I8J0_BRADI, I1IDD9_BRADI, I1IHD8_BRADI, I1ISM2_BRADI, I1IV16_BRADI, I1IVF5_BRADI
Mixed, incl. Cytochrome c oxidase subunit VII, and Negative regulation of organ growth: A0A0Q3F563, A0A2K2D0S9, I1GNU7_BRADI, I1GRQ7_BRADI, I1GS45_BRADI, I1GYX5_BRADI, I1HHY7_BRADI, I1HS31_BRADI, I1HWT1_BRADI, I1I6H5_BRADI, I1IDD9_BRADI, I1IHD8_BRADI, I1ISM2_BRADI
Mixed, incl. Cytochrome c oxidase subunit VII, and Negative regulation of organ growth: A0A0Q3F563, A0A2K2D0S9, I1GRQ7_BRADI, I1HS31_BRADI, I1I6H5_BRADI, I1IHD8_BRADI
mRNA decay by 5 to 3 exoribonuclease, and D-aminoacyl-tRNA deacylase activity: LOC100846038, A0A0Q3ICB8, A0A0Q3JS06, A0A0Q3LA47, A0A2K2CTQ9, I1GYW5_BRADI, I1GZ50_BRADI, I1H2E6_BRADI, I1HBA4_BRADI, I1I124_BRADI, I1I573_BRADI, I1IC04_BRADI, I1IDP1_BRADI, I1IED1_BRADI
